A KEGG organism pathway
Organism: Delftia sp. Cs1-4 (Prokaryotes > Bacteria > Betaproteobacteria > Delftia)
Derived from the reference map by orthology, which does not show that the pathway is active here.

Reactions
- Formamide => Ammonia. Formamide + H2O <=> Formate + Ammonia (R00524, EC 3.5.1.49). Catalysed by formamidase: DelCs14_0181, DelCs14_0226.
- L-Asparagine => L-Aspartate. L-Asparagine + H2O <=> L-Aspartate + Ammonia (R00485, EC 3.5.1.1). Catalysed by L-asparaginase: DelCs14_3235, DelCs14_5637; L-asparaginase / beta-aspartyl-peptidase: DelCs14_3195.
- 3-Cyano-L-alanine => gamma-Glutamyl-beta-cyanoalanine. 3-Cyano-L-alanine + L-Glutamate <=> gamma-Glutamyl-beta-cyanoalanine + H2O (R03970, EC 2.3.2.2). Catalysed by gamma-glutamyltranspeptidase / glutathione hydrolase: DelCs14_2248, DelCs14_3039, DelCs14_4564, DelCs14_5097, DelCs14_5756.
- 3-Aminopropiononitrile => gamma-Glutamyl-beta-aminopropiononitrile. 3-Aminopropiononitrile + L-Glutamate <=> gamma-Glutamyl-beta-aminopropiononitrile + H2O (R03971, EC 2.3.2.2). Catalysed by gamma-glutamyltranspeptidase / glutathione hydrolase: DelCs14_2248, DelCs14_3039, DelCs14_4564, DelCs14_5097, DelCs14_5756.
- Glycine <=> L-Serine. 5,10-Methylenetetrahydrofolate + Glycine + H2O <=> Tetrahydrofolate + L-Serine (R00945, EC 2.1.2.1). Catalysed by glycine hydroxymethyltransferase: DelCs14_1896, DelCs14_3098, DelCs14_3103.

This pathway is Cyanoamino acid metabolism - Delftia sp. Cs1-4.
KEGG pathway del00460
Class: Metabolism > Metabolism of other amino acids
